Anaplerotic Reactions in Aestuariivita boseongensis BS B2
Subsystem of EMBL GEMs Aestuariivita boseongensis BS B2, a genome-scale metabolic model of Aestuariivita boseongensis BS B2. It holds 5 reactions and 7 genes.
The model file names no subsystems; reactions are grouped by the subsystem or pathway that their identifiers have in BiGG, VMH, KEGG or MetaCyc, so a group may be only a fragment of its pathway.

reaction | equation | compartment | EC | gene rule | PMID
MALS: Malate synthase | Acetyl-CoA + Glyoxylate + H2O -> CoA + H+ + L-Malate | cytosol | 2.3.3.9 | WP_050928046.1 | -
ME2: Malic enzyme (NADP) | L-Malate + NADP+ -> CO2 + NADPH + Pyruvate | cytosol | 1.1.1.40 | WP_050928846.1 or WP_050931647.1 | -
PPA: Inorganic diphosphatase | H2O + Diphosphate -> H+ + 2 Phosphate | cytosol | 3.6.1.1 | WP_050928264.1 or WP_050929366.1 or WP_050930533.1 | -
PPA2: Inorganic triphosphatase | H2O + Inorganic triphosphate -> H+ + Phosphate + Diphosphate | cytosol | 3.6.1.25 | WP_050929366.1 or WP_050930533.1 | -
PPCK: Phosphoenolpyruvate carboxykinase | ATP + Oxaloacetate -> ADP + CO2 + Phosphoenolpyruvate | cytosol | 4.1.1.49 | WP_050928584.1 | -